MapMan bin: Protein modification > cysteine disulfide formation
Species: Physcomitrium patens
Database: MapMan bin assignment (PLAZA 5.0)
Identifier: 18.12
Parent bin: Protein modification
Child terms with annotated genes: Protein modification > cysteine disulfide formation > endoplasmic reticulum (18); Protein modification > cysteine disulfide formation > chloroplast (6); Protein modification > cysteine disulfide formation > mitochondrion (3); Protein modification > cysteine disulfide formation > apoplast (4)

Protein modification > cysteine disulfide formation > endoplasmic reticulum (18):
Pp3c7_18110, LOC112292886, LOC112284935, LOC112293949, LOC112279380, LOC112281717, LOC112283920, LOC112293385, LOC112294961, LOC112289484, LOC112280936, LOC112283463, LOC112275689, LOC112288618, LOC112282645, LOC112281774, LOC112275022, LOC112285796

Protein modification > cysteine disulfide formation > chloroplast (6):
LOC112283998 Pp3s104_40 LOC112278726 LOC112288140 LOC112274693 LOC112279682

Protein modification > cysteine disulfide formation > mitochondrion (3):
- LOC112295752 (FAD-linked sulfhydryl oxidase ERV1)
- LOC112294741 (FAD-linked sulfhydryl oxidase ERV2)
- LOC112288347 (mitochondrial intermembrane space import and assembly protein 40 homolog)

Protein modification > cysteine disulfide formation > apoplast (4):
LOC112272716 LOC112273583 LOC112274470 Pp3c1_7010
